Acarbose and validamycin biosynthesis - Aeromonas bestiarum
KEGG pathway abes00525
Organism: Aeromonas bestiarum (Prokaryotes > Bacteria > other Gammaproteobacteria > Aeromonas)
Projected from a reference pathway through KEGG orthologs, so not all of it need apply to this organism.
Class: Metabolism > Biosynthesis of other secondary metabolites

[Reactions]
* D-Glucose 1-phosphate => dTDP-glucose. dTTP + D-Glucose 1-phosphate <=> Diphosphate + dTDP-glucose (R02328, EC 2.7.7.24). Catalysed by glucose-1-phosphate thymidylyltransferase: rfbA (IU367_06990).
* dTDP-glucose => dTDP-4-oxo-6-deoxy-D-glucose. dTDP-glucose <=> dTDP-4-oxo-6-deoxy-D-glucose + H2O (R06513, EC 4.2.1.46). Catalysed by dTDP-glucose 4,6-dehydratase: rfbB (IU367_06980).
